Organism: Candidatus Thiodiazotropha endoloripes. Proteins placed by automatic annotation (unreviewed entries).

Member: glucosamine-1-phosphate N-acetyltransferase (EC 2.3.1.157); UDP-N-acetylglucosamine diphosphorylase (EC 2.7.7.23). Genes: glmU (A3196_04280, A0A1E2UMV0)
  alpha-D-glucosamine 1-phosphate + acetyl-CoA = N-acetyl-alpha-D-glucosamine 1-phosphate + CoA + H(+) [RHEA:13725]
  N-acetyl-alpha-D-glucosamine 1-phosphate + UTP + H(+) = UDP-N-acetyl-alpha-D-glucosamine + diphosphate [RHEA:13509]
Member: UDP-3-O-(3-hydroxymyristoyl)glucosamine N-acyltransferase (EC 2.3.1.191). Genes: lpxD (A3196_17830, A0A1E2UJ92)
  a UDP-3-O-[(3R)-3-hydroxyacyl]-alpha-D-glucosamine + a (3R)-hydroxyacyl-[ACP] = a UDP-2-N,3-O-bis[(3R)-3-hydroxyacyl]-alpha-D-glucosamine + holo-[ACP] + H(+) [RHEA:53836]
Member: lipid-A-disaccharide synthase (EC 2.4.1.182). Genes: lpxB (A3196_17815, A0A1E2UJ87)
  a lipid X + a UDP-2-N,3-O-bis[(3R)-3-hydroxyacyl]-alpha-D-glucosamine = a lipid A disaccharide + UDP + H(+) [RHEA:67828]

Pathway: LPS lipid A biosynthesis (bacterial outer membrane biogenesis) in Candidatus Thiodiazotropha endoloripes.
